EMBL GEMs Clostridium glycyrrhizinilyticum JCM 13369: Exchange and demand reactions
Organism: Clostridium glycyrrhizinilyticum JCM 13369
134 reactions.

Boundary reactions, extracellular space, both ways: D-Glucose; H2O; Meso-2,6-Diaminoheptanedioate; H+; 2-Phosphoglycolate; L-Leucine; 3 Hydroxyphenylacetic acid; 4-Aminobenzoate; L-Alanine; Chloride; L-Arabinose; L Arabinitol; Acetaldehyde; N-Acetyl-D-glucosamine; Acetate; Choline; N-Acetyl-D-mannosamine; Phosphate; Riboflavin; Ammonium; Adenine; 2-Oxoglutarate; L-Malate; L-Asparagine; L-Cysteine; D-Alanine; Glycine; L-Threonine; L-Arginine; AMP; Cys-Gly; Maltose; Maltotriose; D Arabinose; Fe3+; Ornithine; L-Aspartate; Potassium; Cellobiose; Methanol; Butyrate (n-C4:0); Benzoate; Calcium; Citrate; Magnesium; Mn2+; Co2+; Zinc; Succinate; Formate; Oxalate; CO2; Coenzyme A; Cytosine; Cu2+; O2; L-Glutamate; Diacetyl; Deoxycytidine; Deoxyribose; D-Serine; D-Galacturonate; Ethanol; H2; Fe2+; D-Fructose; L-Fucose; D-Galactose; Galactitol; D Gluconate; D-Glucuronate; Beta-1,3/1,4-glucan (Barley, n=6, Glc beta1->3,4 Glc); Beta-1,3/1,4-glucan (Barley, n=4, Glc beta1->3,4 Glc); Glycine betaine; Glycolate; Glycerol; Guanine; Hydrogen sulfide; 4-Hydroxyphenylacetate; Hypoxanthine; Indole 3 acetaldehyde; L-Isoleucine; Indole; Lactose; L-alanine-L-glutamate; L-Lactate; Laminaribiose; L-Lyxose; D-Mannose 6-phosphate; Two linked disacharide pentapeptide murein units (uncrosslinked, middle of chain); Two disacharide linked murein units, pentapeptide crosslinked tetrapeptide (A2pm->D-ala) (middle of chain); Three disacharide linked murein units (pentapeptide crosslinked tetrapeptide (A2pm->D-ala) tetrapeptide corsslinked tetrapeptide (A2pm->D-ala)) (middle of chain); Two disacharide linked murein units, tetrapeptide corsslinked tetrapeptide (A2pm->D-ala) (middle of chain); Three disacharide linked murein units (tetrapeptide crosslinked tetrapeptide (A2pm->D-ala) & tetrapeptide corsslinked tetrapeptide (A2pm->D-ala)) (middle of chain); Two linked disacharide pentapeptide and tetrapeptide murein units (uncrosslinked, middle of chain); Two linked disacharide tetrapeptide murein units (uncrosslinked, middle of chain); Two linked disacharide tetrapeptide and tripeptide murein units (uncrosslinked, middle of chain); Two linked disacharide pentapeptide and tripeptide murein units (uncrosslinked, middle of chain); Melibiose; Undecaprenyl diphosphate; Nitrous oxide; NMN; Nitrite; Nitrate; Nitric oxide; Undecaprenyl diphosphate galactose-rhamnose-mannose-abequose-acetyl; Phenylacetic acid; (R)-Pantothenate; Propionate (n-C3:0); Putrescine; Pyruvate; Sulfate; Urate; L-Valine; Raffinose; Spermidine; D-Ribose; L-Rhamnose; D-Sorbitol; Sulfur; Sucrose; Thymine; Toluene; Trehalose; Undecaprenyl phosphate; Xanthine; Xylan (4 backbone units, 1 glcur side chain); Xylotriose; D-Xylose; Xylobiose.
Boundary reactions, cytosol, leaves the system: 4-Hydroxy-benzyl alcohol; 5'-deoxyribose; (2R,4S)-2-methyl-2,3,3,4-tetrahydroxytetrahydrofuran; Siroheme.